MapMan bin: Carbohydrate metabolism > oligosaccharide metabolism > raffinose synthase
Species: Cardamine hirsuta
Database: MapMan bin assignment (PLAZA 5.0)
Identifier: 3.4.2
Parent bin: Carbohydrate metabolism > oligosaccharide metabolism

Genes assigned to this bin (1):
- CARHR261630
